488730.15 (emmamglass/ProbioticsAndWomensHealth): Methane metabolism
Organism: Burkholderia arboris
14 reactions and 22 genes.
The model file names no subsystems; reactions are grouped by the subsystem or pathway that their identifiers have in BiGG, VMH, KEGG or MetaCyc, so a group may be only a fragment of its pathway.
Gene identifiers with a prefix, such as fla:SY85_01580, appear to be sequence matches in KEGG and can belong to other species.

1. Coenzyme B:coenzyme M:methanophenazine oxidoreductase (rxn03126_c), EC 1.8.98.1
   CoM-S-S-CoB + Dihydromethanophenazine ⇌ HTP + Methanophenazine + CoM  (cytosol)
   Genes: fla:SY85_01580

2. Tetrahydromethanopterin Methyltransferase (rxn17440_c), EC 2.1.1.86
   5-Methyl-H4MPT + CoM → Methyl CoM + H4MPT  (cytosol)
   Genes: dar:Daro_2280

3. 5,10-methylenetetrahydromethanopterin:glycine hydroxymethyltransferase (rxn15964_c), EC 2.1.2.-, 2.1.2.1
   H4MPT + L-Serine ⇌ 5,10-Methylenetetrahydromethanopterin + H2O + Glycine  (cytosol)
   Genes: rin:ACS15_0832 or bcon:NL30_23660 or roo:G5S37_21940 or bur:Bcep18194_A3895 or aji:C0Z10_10315 or bcj:BCAM2326

4. 5,10-Methylenetetrahydromethanopterin:coenzyme-F420 oxidoreductase (rxn03085_c), EC 1.5.98.2, 1.5.99.11
   Reduced coenzyme F420 + 5,10-Methylenetetrahydromethanopterin ⇌ Coenzyme F420 + H+ + 5-Methyl-H4MPT  (cytosol)
   Genes: gru:GCWB2_19375

5. rxn07847 (rxn07847_c), EC 4.2.1.147, 4.3.-.-
   Formaldehyde + H4MPT ⇌ H2O + 5,10-Methylenetetrahydromethanopterin  (cytosol)
   Genes: bpyr:ABD05_19745

6. Fructose-Bisphosphate Aldolase, Putative (rxn31335_c), EC 4.1.2.13
   Glycerone-phosphate + Glyceraldehyde3-phosphate ⇌ D-fructose-1,6-bisphosphate  (cytosol)
   Genes: bstl:BBJ41_15675

7. Fructose-1,6-Bisphosphatase, Putative / D-Fructose-1,6-Bisphosphate 1-Phosphohydrolase, Putative / Fbpase, Putative (rxn31218_c), EC 3.1.3.11
   D-fructose-1,6-bisphosphate + H2O ⇌ Phosphate + D-fructose-6-phosphate  (cytosol)
   Genes: bcj:BCAL2994

8. rxn07849 (rxn07849_c), EC 1.2.99.5
   Formylmethanofuran + H2O ⇌ Methanofuran + Formate  (cytosol)
   Genes: bui:AX768_16020

9. Formate dehydrogenase (NADP+) (rxn33750_c), EC 1.17.1.10, 1.2.1.43
   NADP + Formate → NADPH + CO2  (cytosol)
   Genes: gme:Gmet_3022 or dalk:DSCA_31580

10. S-FORMYLGLUTATHIONE-HYDROLASE-RXN (rxn38706_c), EC 3.1.2.12
   S-Formylglutathione + H2O ⇌ GSH + Formate + H+  (cytosol)
   Genes: srd:SD10_06820 or bsem:WJ12_13045 or pgi:PG_0425

11. Methylamine:L-glutamate N-methyltransferase (rxn01160_c), EC 2.1.1.21
   L-Glutamate + Methanamine ⇌ N-Methyl-L-glutamate + NH3  (cytosol)
   Genes: cgc:Cyagr_1907

12. Methane,NADH:oxygen oxidoreductase (hydroxylating) (rxn00843_c), EC 1.14.13.25
   Methane + NADH + O2 + H+ → H2O + NAD + Methanol  (cytosol)
   Genes: mca:MCA1200

13. carbon-monoxide,water:ferredoxin oxidoreductase (rxn33380_c), EC 1.2.7.4
   CO2 + 3 H+ + Reducedferredoxin ⇌ H2O + CO + Oxidizedferredoxin  (cytosol)
   Genes: mmx:MmarC6_1172

14. RXN-2962 (rxn38970_c), EC 1.-.-.-, 1.1.1.284
   S-(Hydroxymethyl)glutathione + NAD ⇌ NADH + H+ + S-Formylglutathione  (cytosol)
   Genes: bur:Bcep18194_A5935

Genes: bcj:BCAL2994, rin:ACS15_0832, bcon:NL30_23660, roo:G5S37_21940, bur:Bcep18194_A3895, aji:C0Z10_10315, bcj:BCAM2326, fla:SY85_01580, dar:Daro_2280, gru:GCWB2_19375, bstl:BBJ41_15675, gme:Gmet_3022, dalk:DSCA_31580, srd:SD10_06820, bsem:WJ12_13045, pgi:PG_0425, bui:AX768_16020, cgc:Cyagr_1907, mca:MCA1200, mmx:MmarC6_1172, bpyr:ABD05_19745, bur:Bcep18194_A5935